Organism: Streptomyces antnestii. Proteins placed by automatic annotation (unreviewed entries).

Sub-pathway: D-ribose 5-phosphate from beta-D-ribopyranose
Step 1 of 2: D-ribose pyranase (EC 5.4.99.62). Genes: rbsD (EOT10_14875, A0A437PPW0)
  beta-D-ribopyranose = beta-D-ribofuranose [RHEA:25432]
Step 2 of 2: ribokinase (EC 2.7.1.15). Genes: rbsK (EOT10_14870, A0A437PPW5)
  D-ribose + ATP = D-ribose 5-phosphate + ADP + H(+) [RHEA:13697]

Pathway: D-ribose degradation (carbohydrate metabolism) in Streptomyces antnestii.
